Organism: Vibrio comitans NBRC 102076. Proteins placed by automatic annotation (unreviewed entries).

Sub-pathway: AMP from ADP
Step 1 of 1: adenylate kinase (EC 2.7.4.3). Genes: adk (VCO01S_17110, A0A4Y3INS5)
  AMP + ATP = 2 ADP [RHEA:12973]

Sub-pathway: AMP from adenine
Step 1 of 1: adenine phosphoribosyltransferase (EC 2.4.2.7). Genes: apt (VCO01S_30060, A0A4Y3IQP3)
  AMP + diphosphate = 5-phospho-alpha-D-ribose 1-diphosphate + adenine [RHEA:16609]

Pathway: AMP biosynthesis via salvage pathway (purine metabolism) in Vibrio comitans NBRC 102076.
